Organism: Oryza alta
Source: MapMan bin assignment (PLAZA 5.0)

Subgroup 1 (6):
GWHGAZTO090901, GWHGAZTO043312, GWHGAZTO070439, GWHGAZTO018812, GWHGAZTO002523, GWHGAZTO054977

Glycohydrolase (2):
GWHGAZTO027572, GWHGAZTO077429

MapMan bin: Protein modification > ADP-ribosylation
Identifier: 18.5
Parent bin: Protein modification
Child terms with annotated genes: Protein modification > ADP-ribosylation > protein ADP-ribosyltransferase (PARP) (6); Protein modification > ADP-ribosylation > poly(ADP-ribose) glycohydrolase (PARG) (2)
